Siroheme biosynthesis in Rhynchosporium agropyri

Class: Porphyrin-containing compound metabolism. Proteins placed by automatic annotation (unreviewed entries).

Sub-pathway: sirohydrochlorin from precorrin-2
Step 1 of 1: precorrin-2 dehydrogenase (EC 1.3.1.76). Genes: RAG0_12934 (A0A1E1LAE3)
  precorrin-2 + NAD(+) = sirohydrochlorin + NADH + 2 H(+) [RHEA:15613]
